Alpha-ribazole biosynthesis in Oryzomicrobium terrae

Class: Nucleoside biosynthesis. Proteins placed by automatic annotation (unreviewed entries).

Sub-pathway: alpha-ribazole from 5,6-dimethylbenzimidazole
Step 1 of 2: nicotinate-nucleotide--dimethylbenzimidazole phosphoribosyltransferase (EC 2.4.2.21). Genes: cobT (OTERR_28860, A0A5C1EBU8)
  5,6-dimethylbenzimidazole + nicotinate beta-D-ribonucleotide = alpha-ribazole 5'-phosphate + nicotinate + H(+) [RHEA:11196]
